Pathway: Propanoate metabolism - Rickettsia bellii RML369-C
KEGG pathway rbe00640
Organism: Rickettsia bellii RML369-C (Prokaryotes > Bacteria > Alphaproteobacteria > Rickettsia)
Projected from a reference pathway through KEGG orthologs, so not all of it need apply to this organism.
Class: Metabolism > Carbohydrate metabolism

Reactions
* Propanoyl-CoA => (S)-Methylmalonyl-CoA. ATP + Propanoyl-CoA + HCO3- <=> ADP + Orthophosphate + (S)-Methylmalonyl-CoA (R01859, EC 6.4.1.3). Catalysed by propionyl-CoA carboxylase alpha subunit: accC (RBE_0469); propionyl-CoA carboxylase beta subunit: pccB (RBE_0467).
* Propanoyl phosphate <=> Propanoyl-CoA. Propanoyl-CoA + Orthophosphate <=> Propanoyl phosphate + CoA (R00921, EC 2.3.1.8). Catalysed by phosphate acetyltransferase: RBE_1211.
* Enzyme N6-(dihydrolipoyl)lysine => Enzyme N6-(lipoyl)lysine. Enzyme N6-(dihydrolipoyl)lysine + NAD+ <=> Enzyme N6-(lipoyl)lysine + NADH + H+ (R07618, EC 1.8.1.4). Catalysed by dihydrolipoyl dehydrogenase: lpdA1 (RBE_0091), lpdA2 (RBE_0578).
* Propanoate <=> Propanoyl phosphate. ATP + Propanoate <=> ADP + Propanoyl phosphate (R01353, EC 2.7.2.1). Catalysed by acetate kinase: ackA (RBE_1212).
* Succinate <=> Succinyl-CoA. ATP + Succinate + CoA <=> ADP + Orthophosphate + Succinyl-CoA (R00405, EC 6.2.1.5). Catalysed by succinyl-CoA synthetase alpha subunit: sucD (RBE_1227); succinyl-CoA synthetase beta subunit: sucC (RBE_1228).
